Organism: Fusarium phyllophilum. Proteins placed by automatic annotation (unreviewed entries).

Other members. Genes: FPHYL_6026 (A0A8H5NEE0)

Pathway: ergosterol biosynthesis (steroid metabolism) in Fusarium phyllophilum.
